One subsystem of AGORA2 Brochothrix thermosphacta DSM 20171, a genome-scale metabolic model of Brochothrix thermosphacta DSM 20171, version 2.01: 54 reactions and 34 genes.

reaction | equation | compartment | EC | gene rule | PMID
deoxycytidine kinase | ATP + Deoxycytidine <-> ADP + dCMP + proton | cytosol | 2.7.1.74 | - | -
Cytidylate Kinase (dCMP) | ATP + dCMP <-> ADP + dCDP | cytosol | 2.7.4.13, 2.7.4.14, 2.7.4.25 | g.240107.CDS.1248 | -
Nucleoside-Diphosphate Kinase (ATP:dCDP) | ATP + dCDP <-> ADP + dCTP | cytosol | 2.7.4.6 | g.240107.CDS.1965 | -
Adenylate Kinase | AMP + ATP <-> 2 ADP | cytosol | 2.7.4.3 | g.240107.CDS.1673 | -
Adenylate Cyclase | ATP -> 3,5-cyclic AMP(1-) + Diphosphate | cytosol | 4.6.1.1 | g.240107.CDS.1078 or g.240107.CDS.1078 | -
Adenosine Kinase | Adenosine + ATP -> ADP + AMP + proton | cytosol | 2.7.1.20, 2.7.1.74 | g.240107.CDS.69 | -
ADPribose Diphosphatase | ADPribose + Water -> AMP + 2 proton + alpha-D-Ribose 5-phosphate | cytosol | 3.6.1.13 | g.240107.CDS.587 or g.240107.CDS.1598 | -
3, 5-Bisphosphate Nucleotidase | Water + adenosine 3,5-bismonophosphate(4-) -> AMP + hydrogenphosphate | cytosol | 3.1.3.7, 3.1.3.97 | - | -
ATPcytidine 5-Phosphotransferase | ATP + Cytidine -> ADP + CMP + proton | cytosol | 2.7.1.213, 2.7.1.48 | g.240107.CDS.1896 | -
cytidine kinase (GTP) | Cytidine + GTP -> CMP + GDP + proton | cytosol | 2.7.1.213, 2.7.1.48 | g.240107.CDS.1896 | -
Cytidylate Kinase (CMP) | ATP + CMP <-> ADP + CDP | cytosol | 2.7.4.14, 2.7.4.25 | g.240107.CDS.1248 | -
Nucleoside-Diphosphate Kinase (ATP:CDP) | ATP + CDP <-> ADP + CTP | cytosol | 2.7.4.6 | g.240107.CDS.1965 | -
ribonucleoside-triphosphate reductase (CTP) | CTP + Reduced thioredoxin -> dCTP + Water + Oxidized thioredoxin | cytosol | 1.17.4.2 | g.240107.CDS.1882 | -
Ribonucleoside-Diphosphate Reductase (CDP) | CDP + Reduced thioredoxin -> dCDP + Water + Oxidized thioredoxin | cytosol | 1.17.4.1 | g.240107.CDS.751 and g.240107.CDS.509 and g.240107.CDS.869 | -
Deoxyguanylate Kinase (dGMP:ATP) | ATP + dGMP <-> ADP + dGDP | cytosol | 2.7.4.12, 2.7.4.13, 2.7.4.8 | g.240107.CDS.464 or g.240107.CDS.464 | -
Nucleoside-Diphosphate Kinase (ATP:dGDP) | ATP + dGDP <-> ADP + dGTP | cytosol | 2.7.4.6 | g.240107.CDS.1965 | -
Nucleoside triphosphate tripolyhydrolase | dGTP + Water -> Deoxyguanosine + triphosphate(5-) | cytosol | 3.1.5.1 | g.240107.CDS.1360 | -
adenylate kinase (Inorganic triphosphate) | AMP + triphosphate(5-) <-> ADP + Diphosphate | cytosol | 2.7.4.3 | g.240107.CDS.1673 | -
Deoxyuridine Kinase (ATP:Deoxyuridine) | ATP + Deoxyuridine -> ADP + dUMP + proton | cytosol | 2.7.1.145, 2.7.1.21 | g.240107.CDS.1599 | -
Thymidylate Synthase | dUMP + 5,10-Methylenetetrahydrofolate -> 7,8-Dihydrofolate + dTMP | cytosol | 2.1.1.45 | g.240107.CDS.904 | -
DTMP Kinase | ATP + dTMP -> ADP + dTDP | cytosol | 2.7.4.12, 2.7.4.13, 2.7.4.9 | g.240107.CDS.76 or g.240107.CDS.1103 | -
Nucleoside-Diphosphate Kinase (ATP:dTDP) | ATP + dTDP <-> ADP + dTTP | cytosol | 2.7.4.6 | g.240107.CDS.1965 | -
ATP:dUMP Phosphotransferase | ATP + dUMP <-> ADP + dUDP | cytosol | 3.2.1.18 | g.240107.CDS.464 | -
Nucleoside-Diphosphate Kinase (ATP:dUDP) | ATP + dUDP <-> ADP + dUTP | cytosol | 2.7.4.6 | g.240107.CDS.1965 | -
Deoxyuridine Phosphorylase | Deoxyuridine + hydrogenphosphate <-> 2-Deoxy-D-ribose 1-phosphate + uracil | cytosol | 2.4.2.1, 2.4.2.2, 2.4.2.3, 2.4.2.4 | (g.240107.CDS.1429 or g.240107.CDS.832 or g.240107.CDS.2222) or g.240107.CDS.22 | -
Guanosine ribohydrolase | Guanosine + Water -> Guanine + D-ribose | cytosol | 3.2.2.1 | g.240107.CDS.500 | -
Inosine hydrolase | Water + Inosine -> Hypoxanthine + D-ribose | cytosol | 3.2.2.8 | g.240107.CDS.500 | -
Nucleoside-Diphosphate Kinase (ATP:GDP) | ATP + GDP <-> ADP + GTP | cytosol | 2.7.4.6 | g.240107.CDS.1965 | -
Nucleoside-Diphosphate Kinase (ATP:UDP) | ATP + UDP <-> ADP + UTP | cytosol | 2.7.4.6 | g.240107.CDS.1965 | -
CTP Synthase (NH3) | ATP + Ammonium + UTP -> ADP + CTP + 2 proton + hydrogenphosphate | cytosol | 6.3.4.2 | g.240107.CDS.1940 or g.240107.CDS.30 | -
UTPcytidine 5-phosphotransferase | Cytidine + UTP -> CMP + proton + UDP | cytosol | 2.7.1.48 | g.240107.CDS.1896 | -
ribonucleoside-triphosphate reductase (UTP) | Reduced thioredoxin + UTP -> dUTP + Water + Oxidized thioredoxin | cytosol | 1.17.4.2 | g.240107.CDS.1882 | -
Purine-Nucleoside Phosphorylase (Adenosine) | Adenosine + hydrogenphosphate <-> Adenine + alpha-D-Ribose 1-phosphate | cytosol | 2.4.2.1 | g.240107.CDS.2222 or g.240107.CDS.832 or g.240107.CDS.1429 | -
adenine deaminase | Adenine + Water + proton -> Hypoxanthine + Ammonium | cytosol | 3.5.4.2 | g.240107.CDS.2067 | -
Purine-Nucleoside Phosphorylase (Xanthosine) | hydrogenphosphate + xanthosine <-> alpha-D-Ribose 1-phosphate + Xanthine | cytosol | 2.4.2.-, 2.4.2.1 | g.240107.CDS.1429 or g.240107.CDS.2222 or g.240107.CDS.832 | -
Ribonucleoside-Diphosphate Reductase (ADP) | ADP + Reduced thioredoxin -> dADP + Water + Oxidized thioredoxin | cytosol | 1.17.4.1 | g.240107.CDS.509 and g.240107.CDS.869 and g.240107.CDS.751 | -
guanylate kinase (GMPdATP) | dATP + GMP <-> dADP + GDP | cytosol | 2.7.4.8 | g.240107.CDS.464 | -
Nucleoside-Diphosphate Kinase (ATP:dADP) | ATP + dADP <-> ADP + dATP | cytosol | 2.7.4.6 | g.240107.CDS.1965 | -
ATP:AMP Phosphotransferase Ec:2.7.4.11 | ATP + dAMP(2-) <-> ADP + dADP | cytosol | 2.7.4.11 | g.240107.CDS.1673 | -
Ribonucleoside-Diphosphate Reductase (GDP) | GDP + Reduced thioredoxin -> dGDP + Water + Oxidized thioredoxin | cytosol | 1.17.4.1 | g.240107.CDS.509 and g.240107.CDS.869 and g.240107.CDS.751 | -
Ribonucleoside-Diphosphate Reductase (UDP) | Reduced thioredoxin + UDP -> dUDP + Water + Oxidized thioredoxin | cytosol | 1.17.4.1 | g.240107.CDS.509 and g.240107.CDS.869 and g.240107.CDS.751 | -
ribonucleoside-triphosphate reductase (ATP) | ATP + Reduced thioredoxin -> dATP + Water + Oxidized thioredoxin | cytosol | 1.17.4.2 | g.240107.CDS.1882 | -
ribonucleoside-triphosphate reductase (GTP) | GTP + Reduced thioredoxin -> dGTP + Water + Oxidized thioredoxin | cytosol | 1.17.4.2 | g.240107.CDS.1882 | -
Thymidine Kinase (ATP:Thymidine) | ATP + Thymidine -> ADP + dTMP + proton | cytosol | 2.7.1.145, 2.7.1.21 | g.240107.CDS.1599 | -
UMP Kinase | ATP + UMP <-> ADP + UDP | cytosol | 2.7.4.14, 2.7.4.22, 2.7.4.4 | g.240107.CDS.1673 or g.240107.CDS.464 | -
Guanosine Aminohydrolase | Guanosine + Water + proton <-> Ammonium + xanthosine | cytosol | 3.5.4.15 | g.240107.CDS.559 or g.240107.CDS.480 | -
Xanthosine hydrolase | Water + xanthosine -> D-ribose + Xanthine | cytosol | 3.2.2.8 | g.240107.CDS.500 | -
Adenylosuccinate Synthase | L-aspartate + GTP + IMP -> N6-(1,2-Dicarboxyethyl)-AMP + GDP + 2 proton + hydrogenphosphate | cytosol | 6.3.4.4 | g.240107.CDS.2375 | -
ITPcytidine 5-phosphotransferase | Cytidine + ITP(3-) -> CMP + proton + IDP(3-) | cytosol | 2.7.4.14 | g.240107.CDS.1248 | -
Nucleoside-Diphosphate Kinase (ATP:IDP) | ATP + IDP(3-) <-> ADP + ITP(3-) | cytosol | 2.7.4.6 | g.240107.CDS.1965 | -
Guanylate Kinase (GMP:ATP) | ATP + GMP <-> ADP + GDP | cytosol | 2.7.4.8 | g.240107.CDS.464 or g.240107.CDS.464 | -
GMP Reductase | GMP + 2 proton + Nicotinamide adenine dinucleotide phosphate - reduced -> IMP + Nicotinamide adenine dinucleotide phosphate + Ammonium | cytosol | 1.7.1.7 | g.240107.CDS.1504 | -
IMP Dehydrogenase | Water + IMP + Nicotinamide adenine dinucleotide -> proton + Nicotinamide adenine dinucleotide - reduced + Xanthosine 5-phosphate | cytosol | 1.1.1.205 | g.240107.CDS.239 or g.240107.CDS.1568 | -
GMP Synthase | ATP + L-glutamine + Water + Xanthosine 5-phosphate -> AMP + L-glutamate + GMP + 2 proton + Diphosphate | cytosol | 6.3.5.2 | g.240107.CDS.2332 or g.240107.CDS.361 | -

Subsystem: Nucleotide interconversion